Bacterial chemotaxis - Bacillus aerophilus
KEGG pathway baer02030
Organism: Bacillus aerophilus (Prokaryotes > Bacteria > Bacilli > Bacillus)
Genes are placed on KEGG's reference pathway by orthology. The organism may not use every step.
Class: Cellular Processes > Cell motility

## Interactions and regulation (reference wiring, genes placed by orthology)
BAE_15605 [cheA] activates BAE_15555 [cheY], BAE_15600 [cheB]/BAE_12210 [cheBR] and BAE_14360 [cheV] by phosphorylation.
BAE_15600 [cheB]/BAE_12210 [cheBR] activates and inhibits BAE_02575 [mcp] group (BAE_02575 [mcp], BAE_02580 [mcp], BAE_02585 [mcp], BAE_02590 [mcp], BAE_04855 [mcp], BAE_09485 [mcp], BAE_09795 [mcp], BAE_11360 [mcp], BAE_14310 [mcp]) by demethylation.
BAE_02575 [mcp] group activates the complex of BAE_15610 [cheW]/BAE_18560 [cheW] + BAE_15605 [cheA].
BAE_15555 [cheY] acts indirectly on the complex of BAE_15550 [fliN] + BAE_15545 [fliM] + BAE_15495 [fliG].
BAE_15555 [cheY] dissociates from BAE_15615 [cheC].
BAE_15615 [cheC] binds BAE_15620 [cheD].
BAE_15620 [cheD] activates BAE_02575 [mcp] group.
The complex of BAE_15550 [fliN] + BAE_15545 [fliM] + BAE_15495 [fliG] acts indirectly on the complex of BAE_14190 [motA] + BAE_14185 [motB].
BAE_17915 [cheR]/BAE_12210 [cheBR] activates and inhibits BAE_02575 [mcp] group by methylation.
BAE_15550 [fliN] inhibits BAE_15555 [cheY] by dephosphorylation.
D-Ribose activates BAE_05265 [rbsB].

## Genes
BAE_02575: HAMP domain-containing protein [K03406]
BAE_02580: chemotaxis protein [K03406]
BAE_02585: HAMP domain-containing protein [K03406]
BAE_02590: HAMP domain-containing protein [K03406]
BAE_04855: methyl-accepting chemotaxis protein [K03406]
BAE_09485: methyl-accepting chemotaxis protein [K03406]
BAE_09795: methyl-accepting chemotaxis protein [K03406]
BAE_11360: methyl-accepting chemotaxis protein [K03406]
BAE_14310: methyl-accepting chemotaxis protein [K03406]
BAE_05265: ribose ABC transporter substrate-binding protein RbsB [K10439]
BAE_15605: chemotaxis protein CheA [K03407; EC 2.7.13.3]
BAE_15610: chemotaxis protein CheW [K03408]
BAE_18560: chemotaxis protein CheW [K03408]
BAE_15555: two-component system response regulator [K03413]
BAE_15615: chemotaxis protein CheC [K03410]
BAE_15600: chemotaxis response regulator protein-glutamate methylesterase [K03412; EC 3.1.1.61, 3.5.1.44]
BAE_12210: histidine kinase [K13924; EC 2.1.1.80, 3.1.1.61]
BAE_14360: chemotaxis protein CheV [K03415]
BAE_15620: chemotaxis protein CheD [K03411; EC 3.5.1.44]
BAE_17915: chemotaxis protein [K00575; EC 2.1.1.80]
BAE_15495: flagellar motor switch protein FliG [K02410]
BAE_15545: flagellar motor switch protein FliM [K02416]
BAE_15550: flagellar motor switch phosphatase FliY [K02417]
BAE_14190: flagellar motor stator protein MotA [K02556]
BAE_14185: flagellar motor protein MotB [K02557]
